Mismatch repair - Zalophus californianus (California sea lion)
KEGG pathway zca03430
Organism: Zalophus californianus (California sea lion) (Eukaryotes > Animals > Mammals > Carnivora)
Projected from a reference pathway through KEGG orthologs, so not all of it need apply to this organism.
Class: Genetic Information Processing > Replication and repair

Genes:
POLD1 (113935366): DNA polymerase delta catalytic subunit isoform X1 [K02327; EC 2.7.7.7]
POLD2 (113912020): DNA polymerase delta subunit 2 [K02328]
SSBP1 (113912006): single-stranded DNA-binding protein, mitochondrial isoform X1 [K03111]
POLD3 (113915325): DNA polymerase delta subunit 3 isoform X1 [K03504]
POLD4 (113913845): DNA polymerase delta subunit 4 [K03505]
PCNA (113937457): proliferating cell nuclear antigen [K04802]
RPA1 (113939890): replication protein A 70 kDa DNA-binding subunit isoform X1 [K07466]
MLH1 (113918772): DNA mismatch repair protein Mlh1 isoform X1 [K08734]
MSH2 (113938212): DNA mismatch repair protein Msh2 [K08735]
MSH3 (113929320): LOW QUALITY PROTEIN: DNA mismatch repair protein Msh3 [K08736]
MSH6 (113938230): DNA mismatch repair protein Msh6 isoform X1 [K08737]
MLH3 (113908906): DNA mismatch repair protein Mlh3 isoform X1 [K08739]
RPA2 (113916372): replication protein A 32 kDa subunit isoform X1 [K10739]
RPA3 (113910897): replication protein A 14 kDa subunit [K10740]
113915539: replication protein A 14 kDa subunit-like [K10740]
RPA4 (113930285): LOW QUALITY PROTEIN: replication protein A 30 kDa subunit [K10741]
EXO1 (113932315): exonuclease 1 isoform X1 [K10746; EC 3.1.-.-]
LIG1 (113936167): DNA ligase 1 isoform X1 [K10747; EC 6.5.1.1, 6.5.1.6, 6.5.1.7]
RFC1 (113925676): replication factor C subunit 1 isoform X1 [K10754]
RFC4 (113916802): replication factor C subunit 4 isoform X1 [K10755]
RFC2 (113933622): replication factor C subunit 2 isoform X1 [K10755]
RFC5 (113912411): replication factor C subunit 5 [K10756]
RFC3 (113919933): replication factor C subunit 3 isoform X1 [K10756]
113938249: LOW QUALITY PROTEIN: replication factor C subunit 3-like [K10756]
PMS2 (113931881): mismatch repair endonuclease PMS2 isoform X1 [K10858]
